Glycine cleavage in Bacterioplanoides SCSIO 12839

Genome GCF_024397975.1 (Gammaproteobacteria); 5 of 5 orthologous groups present.

- GcvP1, Glycine cleavage system protein P (pyridoxal-binding), N-terminal domain (COG0403; EC 1.4.4.2): KFF03_RS04515 (WP_255859177.1, 970 aa)
  N(6)-[(R)-lipoyl]-L-lysyl-[glycine-cleavage complex H protein] + glycine + H(+) = N(6)-[(R)-S(8)-aminomethyldihydrolipoyl]-L-lysyl-[glycine-cleavage complex H protein] + CO2
- GcvP2, Glycine cleavage system protein P (pyridoxal-binding), C-terminal domain (COG1003; EC 1.4.4.2): KFF03_RS04515 (WP_255859177.1, 970 aa)
  N(6)-[(R)-lipoyl]-L-lysyl-[glycine-cleavage complex H protein] + glycine + H(+) = N(6)-[(R)-S(8)-aminomethyldihydrolipoyl]-L-lysyl-[glycine-cleavage complex H protein] + CO2
- GcvT, Glycine cleavage system protein T (aminomethyltransferase) (COG0404; EC 2.1.2.10): KFF03_RS04525 (WP_255859178.1, 365 aa)
  N(6)-[(R)-S(8)-aminomethyldihydrolipoyl]-L-lysyl-[protein] + (6S)-5,6,7,8-tetrahydrofolate = N(6)-[(R)-dihydrolipoyl]-L-lysyl-[protein] + (6R)-5,10-methylene-5,6,7,8-tetrahydrofolate + NH4(+)
- GcvH, Glycine cleavage system protein H (lipoate-binding) (COG0509): KFF03_RS04520 (WP_068658004.1, 127 aa)
- Lpd, Dihydrolipoyl dehydrogenase (COG1249; EC 1.8.1.4): KFF03_RS09015 (WP_255860792.1, 455 aa), KFF03_RS09670 (WP_255856688.1, 463 aa), KFF03_RS10585 (WP_255856863.1, 480 aa)
  N(6)-[(R)-dihydrolipoyl]-L-lysyl-[protein] + NAD(+) = N(6)-[(R)-lipoyl]-L-lysyl-[protein] + NADH + H(+)
